L-rhamnose metabolism in Tranquillimonas rosea

Class: Carbohydrate metabolism. Proteins placed by automatic annotation (unreviewed entries).

Member: L-rhamnose mutarotase (EC 5.1.3.32). Genes: rhaM (SAMN04490244_10831, A0A1H9VRE8)
  alpha-L-rhamnose = beta-L-rhamnose [RHEA:25584]
